L-valine biosynthesis in Tenacibaculum adriaticum

Class: Amino-acid biosynthesis. Proteins placed by automatic annotation (unreviewed entries).

Sub-pathway: L-valine from pyruvate
Step 1 of 4: acetolactate synthase (EC 2.2.1.6). Genes: C7447_10560 (A0A5S5DM85), C7447_10561 (A0A5S5DNV9)
  2 pyruvate + H(+) = (2S)-2-acetolactate + CO2 [RHEA:25249]
Step 2 of 4: ketol-acid reductoisomerase (NADP(+)) (EC 1.1.1.86); ketol-acid reductoisomerase [NAD(P)(+)] (EC 1.1.1.383). Genes: ilvC (C7447_10562, A0A5S5DQW2)
  (2R)-2,3-dihydroxy-3-methylbutanoate + NADP(+) = (2S)-2-acetolactate + NADPH + H(+) [RHEA:22068]
  (2R,3R)-2,3-dihydroxy-3-methylpentanoate + NADP(+) = (S)-2-ethyl-2-hydroxy-3-oxobutanoate + NADPH + H(+) [RHEA:13493]
Step 3 of 4: dihydroxy-acid dehydratase (EC 4.2.1.9). Genes: ilvD (C7447_10559, A0A5S5DPV0)
  (2R)-2,3-dihydroxy-3-methylbutanoate = 3-methyl-2-oxobutanoate + H2O [RHEA:24809]
  (2R,3R)-2,3-dihydroxy-3-methylpentanoate = (S)-3-methyl-2-oxopentanoate + H2O [RHEA:27694]
Step 4 of 4: branched-chain-amino-acid transaminase (EC 2.6.1.42). Genes: C7447_10153 (A0A5S5DUA0)
  L-isoleucine + 2-oxoglutarate = (S)-3-methyl-2-oxopentanoate + L-glutamate [RHEA:24801]
  L-leucine + 2-oxoglutarate = 4-methyl-2-oxopentanoate + L-glutamate [RHEA:18321]
  L-valine + 2-oxoglutarate = 3-methyl-2-oxobutanoate + L-glutamate [RHEA:24813]
Step 4 of 4: branched-chain-amino-acid transaminase (EC 2.6.1.42). Genes: ilvE (C7447_10558, A0A5S5DMU6)
  L-valine + 2-oxoglutarate = 3-methyl-2-oxobutanoate + L-glutamate [RHEA:24813]
  L-leucine + 2-oxoglutarate = 4-methyl-2-oxopentanoate + L-glutamate [RHEA:18321]
  L-isoleucine + 2-oxoglutarate = (S)-3-methyl-2-oxopentanoate + L-glutamate [RHEA:24801]
